L-methionine biosynthesis via salvage pathway in Saccharopolyspora spinosa

Class: Amino-acid biosynthesis. Proteins placed by automatic annotation (unreviewed entries).

Sub-pathway: L-methionine from S-methyl-5-thio-alpha-D-ribose 1-phosphate
Step 2 of 6: methylthioribulose 1-phosphate dehydratase (EC 4.2.1.109). Genes: mtnB (A8926_5281, A0A2N3Y320)
  5-(methylsulfanyl)-D-ribulose 1-phosphate = 5-methylsulfanyl-2,3-dioxopentyl phosphate + H2O [RHEA:15549]
Step 3 of 6: acireductone synthase (EC 3.1.3.77). Genes: mtnC (A8926_5280, A0A2N3Y335)
  5-methylsulfanyl-2,3-dioxopentyl phosphate + H2O = 1,2-dihydroxy-5-(methylsulfanyl)pent-1-en-3-one + phosphate [RHEA:21700]
Step 5 of 6: acireductone dioxygenase (Fe(2+)-requiring) (EC 1.13.11.54); acireductone dioxygenase (Ni(2+)-requiring) (EC 1.13.11.53). Genes: mtnD (A8926_5282, A0A2N3Y346)
  1,2-dihydroxy-5-(methylsulfanyl)pent-1-en-3-one + O2 = 4-methylsulfanyl-2-oxobutanoate + formate + 2 H(+) [RHEA:24504]
  1,2-dihydroxy-5-(methylsulfanyl)pent-1-en-3-one + O2 = 3-(methylsulfanyl)propanoate + CO + formate + 2 H(+) [RHEA:14161]
